tRNA modification in Tepidiforma bonchosmolovskayae 3753O

Genome GCF_008838325.1 (Chloroflexota); 26 of 67 orthologous groups present.

- MiaA, tRNA A37 N6-isopentenylltransferase MiaA (COG0324; EC 2.5.1.75): Tbon_RS11515 (WP_158067837.1, 312 aa)
- MiaB, tRNA A37 methylthiotransferase MiaB (COG0621; EC 2.8.4.3): Tbon_RS00455 (WP_158065791.1, 430 aa), Tbon_RS04980 (WP_158066598.1, 444 aa), Tbon_RS07345 (WP_158067033.1, 432 aa)
- TsaB, tRNA A37 threonylcarbamoyladenosine modification protein TsaB (COG1214): Tbon_RS02915 (WP_192498094.1, 200 aa)
- TsaC, tRNA A37 threonylcarbamoyladenosine synthetase subunit TsaC/SUA5/YrdC (COG0009; EC 2.7.7.87): Tbon_RS11490 (WP_158067833.1, 214 aa)
- TsaD, tRNA A37 threonylcarbamoyltransferase TsaD (COG0533; EC 2.3.1.234): Tbon_RS07605 (WP_158067081.1, 328 aa)
- TsaE, tRNA A37 threonylcarbamoyladenosine biosynthesis protein TsaE (COG0802): Tbon_RS02910 (WP_158066216.1, 158 aa)
- TrmD, tRNA G37 N-methylase TrmD (COG0336; EC 2.1.1.228): Tbon_RS01985 (WP_158066053.1, 248 aa)
- MnmA, tRNA U34 2-thiouridine synthase MnmA/TrmU, contains the PP-loop ATPase domain (COG0482; EC 2.8.1.13): Tbon_RS07410 (WP_225734571.1, 367 aa)
- PcnB, tRNA nucleotidyltransferase/poly(A) polymerase (COG0617; EC 2.7.7.72): Tbon_RS06940 (WP_192497811.1, 447 aa)
- QueA, S-adenosylmethionine:tRNA-ribosyltransferase-isomerase (queuine synthetase) (COG0809; EC 2.4.99.17): Tbon_RS01880 (WP_158066034.1, 338 aa)
- QueC, 7-cyano-7-deazaguanine synthase (queuosine biosynthesis) (COG0603; EC 6.3.4.20): Tbon_RS08055 (WP_158068272.1, 247 aa)
- QueD, 6-pyruvoyl-tetrahydropterin synthase (COG0720; EC 4.1.2.50): Tbon_RS01065 (WP_192498036.1, 161 aa), Tbon_RS03570 (WP_158066338.1, 171 aa)
- QueE, 7-carboxy-7-deazaguanine synthase NrdG/QueE (COG0602; EC:4.3.99.3): Tbon_RS08050 (WP_158067213.1, 236 aa)
- QueFC, NADPH-dependent 7-cyano-7-deazaguanine reductase QueF, C-terminal domain (COG0780; EC 1.7.1.13): Tbon_RS12585 (WP_158068024.1, 126 aa)
- QueG, Epoxyqueuosine reductase QueG (queuosine biosynthesis) (COG1600; EC 1.17.99.6): Tbon_RS02965 (WP_158066226.1, 385 aa)
- SpoU, tRNA G18 (ribose-2'-O)-methylase SpoU (COG0566; EC 2.1.1.34): Tbon_RS07340 (WP_158067032.1, 259 aa)
- RluF, tRNA(Tyr)-35 pseudouridylate synthase RluF (COG1187): Tbon_RS02650 (WP_225734685.1, 269 aa)
- Tgt, Queuine/archaeosine tRNA-ribosyltransferase (COG0343; EC 2.4.2.29): Tbon_RS10965 (WP_158067745.1, 385 aa)
- TilS, tRNA(Ile)-lysidine synthase TilS/MesJ or tRNA-C32 2-thiocytidine synthase TtcA (COG0037; EC 6.3.4.19;EC 2.8.1.-): Tbon_RS11690 (WP_192497953.1, 510 aa)
- TrmA, tRNA/tmRNA/rRNA uracil-C5-methylase, TrmA/RlmC/RlmD family (COG2265; EC 2.1.1.35;EC 2.1.1.189;EC 2.1.1.190): Tbon_RS01275 (WP_158065931.1, 402 aa)
- Dcm, tRNA-C38 C5-methylase DNMT2/TRDMT1 (COG0270; EC 2.1.1.204): Tbon_RS14150 (WP_225734715.1, 481 aa)
- CmoM, tRNA-U34 5-carboxymethoxyuridine methylase CmoM (COG2227; EC:2.1.1.-): Tbon_RS03840 (WP_192498122.1, 255 aa), Tbon_RS04445 (WP_158066499.1, 281 aa), Tbon_RS08785 (WP_225734753.1, 286 aa), Tbon_RS10170 (WP_158067600.1, 246 aa)
- TapT, tRNA-U47 aminocarboxypropyltransferase TapT (COG1187; EC:2.5.1.25): Tbon_RS02650 (WP_225734685.1, 269 aa)
- TrmO, tRNA (Thr-GGU) A37 N6-methylase (COG1720; EC 2.1.1.-): Tbon_RS04635 (WP_158066533.1, 151 aa)
- TruA, tRNA-U38,U39,U40 pseudouridine synthase TruA (COG0101; EC 5.4.99.12): Tbon_RS09535 (WP_225734757.1, 275 aa)
- TruB, tRNA-U55 pseudouridine synthase TruB (COG0130; EC 5.4.99.25): Tbon_RS11295 (WP_192497943.1, 302 aa)
Not found in this genome: DusA (COG0042), MiaE (COG4445), TcdA (COG1179), Bud32 (COG3642), Pcc1 (COG2892), Trm11 (COG1041), TrmB (COG0220), MnmC (COG4121), MnmE (COG0486), MnmG (COG0445), CCA1 (COG1746), Cgi121 (COG1617), Gcd14 (COG2519), Pus10 (COG1258), SEN2 (COG1676), SelU (COG2603), TadA (COG0590), Tan1 (COG1818), Thg1 (COG4021), TiaS (COG1571), TmcA (COG1444), TmcAL (COG1323), Trl1 (COG5324), Trm4 (COG0144), Trm5 (COG2520), Trm7 (COG0293), TrmFO (COG1206), TrmJ (COG0565), CmoB (COG0500), TrmK (COG2384), TrmL (COG0219), TrmN6 (COG4123), TrmR (COG4122), TrmY (COG1901), Trm1 (COG1867), Trm10 (COG2419), Trm14 (COG0116), TruD (COG0585), Tyw1 (COG0731), Tyw3 (COG1590),  (COG2117)
